Biotin metabolism in Mycobacterium innocens
Subsystem of 2341083.3 (emmamglass/ProbioticsAndWomensHealth), a genome-scale metabolic model of Mycobacterium innocens. It holds 7 reactions and 9 genes.
The model file names no subsystems; reactions are grouped by the subsystem or pathway that their identifiers have in BiGG, VMH, KEGG or MetaCyc, so a group may be only a fragment of its pathway.
Gene identifiers with a prefix, such as aym:YM304_13540, appear to be sequence matches in KEGG and can belong to other species.

- Malonyl-CoA + S-Adenosyl-L-methionine <=> Malonyl-CoA methyl ester + S-Adenosyl-homocysteine in the cytosol. S-Adenosyl-L-Methionine:Malonyl-Coa O-Methyltransferase (EC 2.1.1.197), encoded by aym:YM304_13540 or ato:CIW82_12305.
- O-[S-(6-methoxycarbonylhexanoyl)pantetheine-4'-phosphoryl]-L-serine(1-) residue + H2O <=> 7-Hydroxy-7-oxoheptanoyl-[acyl-carrier protein] + Methanol in the cytosol. Pimelyl-[Acyl-Carrier Protein] Methyl Ester Hydrolase (EC 3.1.1.85), encoded by ifl:C1H71_03020.
- BIOT + ATP => Biotinyl-5-AMP + PPi in the cytosol. Biotin:CoA ligase (AMP-forming) (EC 6.2.1.11, 6.3.4.10, 6.3.4.11), encoded by mkn:MKAN_21065 or tbc:A0O31_00915.
- Apo-[carboxylase] + Biotinyl-5-AMP <=> Holo-[carboxylase] + AMP + 2 H+ in the cytosol. Biotinyl-5'-AMP:apo-[carboxylase] ligase (AMP-forming) (EC 6.3.4.10, 6.3.4.11, 6.3.4.15), encoded by mkn:MKAN_21065 or tbc:A0O31_00915.
- L-Alanine + H+ + Pimeloyl-CoA <=> 8-Amino-7-oxononanoate + CoA + CO2 in the cytosol. 6-Carboxyhexanoyl-Coa:L-Alanine C-Carboxyhexanoyltransferase (Decarboxylating) (EC 2.3.1.47), encoded by mkn:MKAN_27775.
- 8-Amino-7-oxononanoate + S-Adenosyl-L-methionine <=> 7-8-Diaminononanoate + S-Adenosyl-4-methylthio-2-oxobutanoate in the cytosol. 7,8-diaminonanoate transaminase (EC 2.6.1.62), encoded by mkn:MKAN_27770.
- ATP + CO2 + 7-8-Diaminononanoate => Dethiobiotin + ADP + Phosphate + 3 H+ in the cytosol. 7,8-Diaminononanoate:carbon-dioxide cyclo-ligase (EC 6.3.3.3), encoded by mkn:MKAN_27780 or sgl:SG1466.

Genes: aym:YM304_13540, ato:CIW82_12305, mkn:MKAN_27770, ifl:C1H71_03020, mkn:MKAN_21065, tbc:A0O31_00915, mkn:MKAN_27780, sgl:SG1466, mkn:MKAN_27775